FMN biosynthesis in Bodo saltans

Class: Cofactor biosynthesis. Proteins placed by automatic annotation (unreviewed entries).

Other members. Genes: BSAL_22155 (A0A0S4JJJ4)
